Organism: Punica granatum
Source: MapMan bin assignment (PLAZA 5.0)

Genes assigned to this bin (2):
- PGR142G1644
- PGR142G3051

MapMan bin: Coenzyme metabolism > chlorophyll metabolism > chlorophyll catabolism > chlorophyllase (CLH)
Identifier: 7.13.2.1
Parent bin: Coenzyme metabolism > chlorophyll metabolism > chlorophyll catabolism
